Histidine metabolism - Agathobacter rectalis ATCC 33656
KEGG pathway ere00340
Organism: Agathobacter rectalis ATCC 33656 (Prokaryotes > Bacteria > Clostridia > Agathobacter)
The steps and any description are KEGG's general ones. This genome's genes are matched to them by orthology.
Class: Metabolism > Amino acid metabolism

Histidine biosynthesis, PRPP => histidine (module M00026, complete in this genome):
Step 1: 5-Phospho-alpha-D-ribose 1-diphosphate <=> 1-(5-Phospho-D-ribosyl)-ATP. 1-(5-Phospho-D-ribosyl)-ATP + Diphosphate <=> ATP + 5-Phospho-alpha-D-ribose 1-diphosphate (R01071, EC 2.4.2.17). Catalysed by ATP phosphoribosyltransferase: EUBREC_1686; ATP phosphoribosyltransferase regulatory subunit: EUBREC_1685.
Step 2: 1-(5-Phospho-D-ribosyl)-ATP => Phosphoribosyl-AMP. 1-(5-Phospho-D-ribosyl)-ATP + H2O <=> Phosphoribosyl-AMP + Diphosphate (R04035, EC 3.6.1.31). Catalysed by phosphoribosyl-AMP cyclohydrolase / phosphoribosyl-ATP pyrophosphohydrolase: EUBREC_1689.
Step 3: Phosphoribosyl-AMP => 5-(5-Phospho-D-ribosylaminoformimino)-1-(5-phosphoribosyl)-imidazole-4-carboxamide. Phosphoribosyl-AMP + H2O <=> 5-(5-Phospho-D-ribosylaminoformimino)-1-(5-phosphoribosyl)-imidazole-4-carboxamide (R04037, EC 3.5.4.19). Catalysed by phosphoribosyl-AMP cyclohydrolase / phosphoribosyl-ATP pyrophosphohydrolase: EUBREC_1689.
Step 4: 5-(5-Phospho-D-ribosylaminoformimino)-1-(5-phosphoribosyl)-imidazole-4-carboxamide <=> N-(5'-Phospho-D-1'-ribulosylformimino)-5-amino-1-(5''-phospho-D-ribosyl)-4-imidazolecarboxamide (R04640, EC 5.3.1.16). Catalysed by phosphoribosylformimino-5-aminoimidazole carboxamide ribotide isomerase: APG10 (albino and pale green 10) (EUBREC_2544).
Step 5: N-(5'-Phospho-D-1'-ribulosylformimino)-5-amino-1-(5''-phospho-D-ribosyl)-4-imidazolecarboxamide => D-erythro-1-(Imidazol-4-yl)glycerol 3-phosphate. N-(5'-Phospho-D-1'-ribulosylformimino)-5-amino-1-(5''-phospho-D-ribosyl)-4-imidazolecarboxamide + L-Glutamine <=> D-erythro-1-(Imidazol-4-yl)glycerol 3-phosphate + 1-(5'-Phosphoribosyl)-5-amino-4-imidazolecarboxamide + L-Glutamate (R04558, EC 4.3.2.10). Catalysed by imidazole glycerol-phosphate synthase subunit HisF: EUBREC_1468; imidazole glycerol-phosphate synthase subunit HisH: EUBREC_1467.
Step 6: D-erythro-1-(Imidazol-4-yl)glycerol 3-phosphate => 3-(Imidazol-4-yl)-2-oxopropyl phosphate. D-erythro-1-(Imidazol-4-yl)glycerol 3-phosphate <=> 3-(Imidazol-4-yl)-2-oxopropyl phosphate + H2O (R03457, EC 4.2.1.19). Catalysed by imidazoleglycerol-phosphate dehydratase: EUBREC_1688.
Step 7: 3-(Imidazol-4-yl)-2-oxopropyl phosphate <=> L-Histidinol phosphate. L-Histidinol phosphate + 2-Oxoglutarate <=> 3-(Imidazol-4-yl)-2-oxopropyl phosphate + L-Glutamate (R03243, EC 2.6.1.9). Catalysed by histidinol-phosphate aminotransferase: EUBREC_1390.
Step 8: L-Histidinol phosphate => L-Histidinol. L-Histidinol phosphate + H2O <=> L-Histidinol + Orthophosphate (R03013, EC 3.1.3.15). Catalysed by histidinol-phosphatase (PHP family): EUBREC_1520, EUBREC_2801.
Step 9: L-Histidinol => L-Histidinal. L-Histidinol + NAD+ <=> L-Histidinal + NADH + H+ (R03012, EC 1.1.1.23). Catalysed by histidinol dehydrogenase: EUBREC_1687.
Step 10: L-Histidinal => L-Histidine. L-Histidinal + H2O + NAD+ <=> L-Histidine + NADH + H+ (R01163, EC 1.1.1.23). Catalysed by histidinol dehydrogenase: EUBREC_1687.

Modules complete in this genome:
  Histidine biosynthesis, PRPP => histidine (M00026)
